Xylan degradation in Actinomadura hallensis

Class: Glycan degradation. Proteins placed by automatic annotation (unreviewed entries).

Other members. Genes: FHX41_0556 (A0A543I8R6)
